Organism: Mus musculus (translated from human by orthology)

Regulation collected from pathway and interaction resources:
- Phosphorylation at Ser160 by Akt1 [HPRD, KEA, PhosphoSite, SIGNOR, phosphoELM; PMID 11782427]; Rps6ka1 [PhosphoSite]; Pdk1 [HPRD, PhosphoSite, phosphoELM]
- Phosphorylation at Ser211 by Akt2 [PhosphoSite]; Rps6ka1 [PhosphoSite]
- Phosphorylation at Thr388 by Akt2 [PhosphoSite]
- Phosphorylation at Tyr441 by Mapk3 [PhosphoSite]
- Phosphorylation at Ser469 by Mapk3 [PhosphoNetworks, PhosphoSite]
- Phosphorylation at Ser591 by Mapk3 [PhosphoSite]
- Dephosphorylation at Tyr603 by Ptpn11 [SIGNOR; PMID 15170389]
- Phosphorylation at Tyr603 by Zap70 [HPRD, KEA, PhosphoSite, SIGNOR, phosphoELM; PMID 11572860, 15170389]; Ptpn11 [SIGNOR; PMID 15170389]
- Phosphorylation at Ser612 by Mapk3 [HPRD, KEA, PhosphoNetworks, PhosphoSite, SIGNOR, phosphoELM; PMID 15356145]; Mapk1 [HPRD, KEA, PhosphoSite, SIGNOR, phosphoELM; PMID 15356145]
- Phosphorylation at Ser614 by Mapk3 [PhosphoSite]
- Phosphorylation at Ser620 by Rps6ka1 [PhosphoSite]
- Phosphorylation at Tyr632 by Jak2 [HPRD, PhosphoSite, REACH, SIGNOR, Sparser, phosphoELM; PMID 18644434]

Target: Gab2
Identifier: Q9Z1S8
Protein name: GRB2-associated-binding protein 2